Protein translocation > nucleus > nucleocytoplasmic transport > nuclear pore complex (NPC) > inner ring > scaffold nucleoporin (NUP188)
Lactuca sativa, MapMan bin assignment (PLAZA 5.0)

Identifier: 23.5.1.1.2.2
Parent bin: Protein translocation > nucleus > nucleocytoplasmic transport > nuclear pore complex (NPC) > inner ring

Genes assigned to this bin (1):
- Lsat_1_v5_gn_4_74700
